One subsystem of EMBL GEMs Thauera aminoaromatica S2, a genome-scale metabolic model of Thauera aminoaromatica S2: 3 reactions and 2 genes.
The model file names no subsystems; reactions are grouped by the subsystem or pathway that their identifiers have in BiGG, VMH, KEGG or MetaCyc, so a group may be only a fragment of its pathway.

- H+ [periplasm] + 3 Hydroxyphenylacetic acid [periplasm] → H+ [cytosol] + 3 Hydroxyphenylacetic acid [cytosol]. HPA permease, encoded by WP_004303350.1.
- H+ + NADH + O2 + 3 Hydroxyphenylacetic acid → H2O + NAD+ + 3-4-Dihydroxyphenylacetate in the cytosol. HPA monooxygenase (EC 1.14.14.9), no gene assigned.
- Phenylacetic acid [extracellular space] ⇌ Phenylacetic acid [periplasm]. Phenylacetic acid transport via outer membrane porin, encoded by WP_004325323.1.

Genes: WP_004303350.1, WP_004325323.1

Subsystem: Aromatic Acid Breakdown